Ergothioneine biosynthesis in Streptomyces cupreus

Class: Amino-acid biosynthesis. Proteins placed by automatic annotation (unreviewed entries).

Member: glutamate--cysteine ligase (EC 6.3.2.2). Genes: egtA (H4N64_19020, A0A7X1J8K5)
  L-cysteine + L-glutamate + ATP = gamma-L-glutamyl-L-cysteine + ADP + phosphate + H(+) [RHEA:13285]
Member: L-histidine N(alpha)-methyltransferase (EC 2.1.1.44). Genes: egtD (H4N64_19035, A0A7X1J3S2)
  L-histidine + 3 S-adenosyl-L-methionine = hercynine + 3 S-adenosyl-L-homocysteine + 3 H(+) [RHEA:38471]
Member: gamma-glutamyl hercynylcysteine S-oxide synthase (EC 1.14.99.50). Genes: egtB (H4N64_19025, A0A7X1J3S0)
  gamma-L-glutamyl-L-cysteine + hercynine + O2 = gamma-L-glutamyl-hercynylcysteine S-oxide + H2O [RHEA:42672]
Member: gamma-glutamyl hercynylcysteine S-oxide hydrolase (EC 3.5.1.118). Genes: egtC (H4N64_19030, A0A7X1J3U7)
  gamma-L-glutamyl-hercynylcysteine S-oxide + H2O = S-(hercyn-2-yl)-L-cysteine S-oxide + L-glutamate [RHEA:42684]
